Cornified envelope formation - Tremella mesenterica
KEGG pathway tms04382
Organism: Tremella mesenterica (Eukaryotes > Fungi > Basidiomycetes > Tremellomycetes)
Projected from a reference pathway through KEGG orthologs, so not all of it need apply to this organism.
Class: Organismal Systems > Development and regeneration

Genes:
  TREMEDRAFT_44257: hypothetical protein [K00654; EC 2.3.1.50]
  TREMEDRAFT_61654: hypothetical protein [K00654; EC 2.3.1.50]
  TREMEDRAFT_70510: hypothetical protein [K04708; EC 1.1.1.102]
  TREMEDRAFT_69004: hypothetical protein [K00720; EC 2.4.1.80]
  TREMEDRAFT_74197: hypothetical protein [K04382; EC 3.1.3.16]
  TREMEDRAFT_41828: hypothetical protein [K03456]
  TREMEDRAFT_46114: hypothetical protein [K04354]
  TREMEDRAFT_74766: hypothetical protein [K11584]
  TREMEDRAFT_73057: hypothetical protein [K01372; EC 3.4.22.40]
